Organism: Henningerozyma blattae CBS 6284. Proteins placed by automatic annotation (unreviewed entries).

Sub-pathway: ergosterol from zymosterol
Step 1 of 5: sterol 24-C-methyltransferase (EC 2.1.1.41). Genes: TBLA0D01630 (TBLA_0D01630, I2H2R9)
  zymosterol + S-adenosyl-L-methionine = fecosterol + S-adenosyl-L-homocysteine + H(+) [RHEA:21128]

Not placed at a step:
Other members. Genes: TBLA0A06760 (TBLA_0A06760, I2GWG6)

Pathway: ergosterol biosynthesis (steroid metabolism) in Henningerozyma blattae CBS 6284.
